Ethanolamine-phosphate cytidylyltransferase (Pcyt2, UniProt O88637)

Organism: Rattus norvegicus
EC: 2.7.7.14

Reactions catalysed:
Cytidine triphosphate + O-Phosphoethanolamine => Pyrophosphate + CDP-ethanolamine

Function:
Plays an important role in the biosynthesis of the phospholipid phosphatidylethanolamine. Catalyzes the formation of CDP-ethanolamine (By similarity).